MapMan bin: Photosynthesis > photophosphorylation > chlororespiration > NADH dehydrogenase-like (NDH) complex > assembly and maintenance > Cpn60 chaperonin heterodimer
Species: Solanum lycopersicum
Database: MapMan bin assignment (MapMan store resource 539)
Identifier: 1.1.8.1.6.2
Parent bin: Photosynthesis > photophosphorylation > chlororespiration > NADH dehydrogenase-like (NDH) complex > assembly and maintenance
Child terms with annotated genes: Photosynthesis > photophosphorylation > chlororespiration > NADH dehydrogenase-like (NDH) complex > assembly and maintenance > Cpn60 chaperonin heterodimer > subunit alpha (3); Photosynthesis > photophosphorylation > chlororespiration > NADH dehydrogenase-like (NDH) complex > assembly and maintenance > Cpn60 chaperonin heterodimer > subunit beta (3)

Photosynthesis > photophosphorylation > chlororespiration > NADH dehydrogenase-like (NDH) complex > assembly and maintenance > Cpn60 chaperonin heterodimer > subunit alpha (3):
LOC101259113, LOC101265242, LOC101266598

Photosynthesis > photophosphorylation > chlororespiration > NADH dehydrogenase-like (NDH) complex > assembly and maintenance > Cpn60 chaperonin heterodimer > subunit beta (3):
- LOC101253117 (ruBisCO large subunit-binding protein subunit beta, chloroplastic)
- LOC101259035 (ruBisCO large subunit-binding protein subunit beta, chloroplastic)
- Solyc05g010240
